Urea degradation in Nitratireductor basaltis

Class: Nitrogen metabolism. Proteins placed by automatic annotation (unreviewed entries).

Sub-pathway: CO(2) and NH(3) from urea (urease route)
Step 1 of 1: urease (EC 3.5.1.5). Genes: ureA (EL18_03277, A0A084U531), ureB (EL18_03279, A0A084U533), ureC (EL18_03280, A0A084U534)
  urea + 2 H2O + H(+) = hydrogencarbonate + 2 NH4(+) [RHEA:20557]
